Disease: autosomal recessive nonsyndromic deafness 24
Species: Mus musculus
Database: Rat Genome Database disease ontology annotations
Description: An autosomal recessive nonsyndromic deafness that is characterized by prelingual onset with severe to profound, stable hearing loss and has material basis in mutation in the RDX gene on chromosome 11q22.
Identifier: DOID:0110482
Synonyms: autosomal recessive deafness 24; AUTOSOMAL RECESSIVE NONSYNDROMIC HEARING LOSS 24; DFNB24; RDX-RELATED CONDITION
Parent terms: is a autosomal recessive nonsyndromic deafness
Evidence codes: ISO sequence orthology

Genes annotated directly (1):
- Rdx (radixin): ISO from CTD; ISO from OMIM; ISO from ClinVar PMID:12068294
